Molybdopterin biosynthesis in Flaviflexus ciconiae

Class: Cofactor biosynthesis. Proteins placed by automatic annotation (unreviewed entries).

Member: molybdopterin molybdotransferase (EC 2.10.1.1). Genes: EJ997_08395 (A0A3Q9G7D4), EJ997_11230 (A0A3S9PZL8)
  adenylyl-molybdopterin + molybdate = Mo-molybdopterin + AMP + H(+) [RHEA:35047]
Member: GTP 3',8-cyclase (EC 4.1.99.22). Genes: moaA (EJ997_08330, A0A3S9PY65)
  GTP + AH2 + S-adenosyl-L-methionine = (8S)-3',8-cyclo-7,8-dihydroguanosine 5'-triphosphate + 5'-deoxyadenosine + L-methionine + A + H(+) [RHEA:49576]
Member: cyclic pyranopterin monophosphate synthase (EC 4.6.1.17). Genes: moaC (EJ997_08400, A0A3S9PYG2)
  (8S)-3',8-cyclo-7,8-dihydroguanosine 5'-triphosphate = cyclic pyranopterin phosphate + diphosphate [RHEA:49580]
Other members. Genes: EJ997_08385 (A0A3Q9G2C5)
